Organism: Homo sapiens
Modification: phosphorylation
Evidence: text mining, prediction, high-throughput screens or automatic expansion of pathway diagrams; not curated as such by hand; the effect may be indirect

Proteins and sites reported downstream:
- SP1: Ser641 [Sparser; PMID 23148884]

Upstream protein: PRDX2
Protein name: Peroxiredoxin-2